Peptidoglycan biosynthesis in Kosmotoga pacifica

Class: Cell wall biogenesis. Proteins placed by automatic annotation (unreviewed entries).

Member: D-alanine--D-alanine ligase (EC 6.3.2.4). Genes: ddl (IX53_02855, A0A0G2ZBL1)
  2 D-alanine + ATP = D-alanyl-D-alanine + ADP + phosphate + H(+) [RHEA:11224]
Member: UDP-N-acetylmuramate dehydrogenase (EC 1.3.1.98). Genes: murB (IX53_09700, A0A0G2Z921)
  UDP-N-acetyl-alpha-D-muramate + NADP(+) = UDP-N-acetyl-3-O-(1-carboxyvinyl)-alpha-D-glucosamine + NADPH + H(+) [RHEA:12248]
Member: glutamate racemase (EC 5.1.1.3). Genes: murI (IX53_02125, A0A0G2ZDC1)
  L-glutamate = D-glutamate [RHEA:12813]
Member: UDP-N-acetylmuramoyl-L-alanine--D-glutamate ligase (EC 6.3.2.9). Genes: murD (IX53_03825, A0A0G2Z6B6)
  UDP-N-acetyl-alpha-D-muramoyl-L-alanine + D-glutamate + ATP = UDP-N-acetyl-alpha-D-muramoyl-L-alanyl-D-glutamate + ADP + phosphate + H(+) [RHEA:16429]
Member: UDP-N-acetylglucosamine 1-carboxyvinyltransferase (EC 2.5.1.7). Genes: murA (IX53_02050, A0A0G2Z9N4)
  phosphoenolpyruvate + UDP-N-acetyl-alpha-D-glucosamine = UDP-N-acetyl-3-O-(1-carboxyvinyl)-alpha-D-glucosamine + phosphate [RHEA:18681]
Member: UDP-N-acetylmuramate--L-alanine ligase (EC 6.3.2.8). Genes: murC (IX53_03840, A0A0G2Z663)
  UDP-N-acetyl-alpha-D-muramate + L-alanine + ATP = UDP-N-acetyl-alpha-D-muramoyl-L-alanine + ADP + phosphate + H(+) [RHEA:23372]
Member: UDP-N-acetylmuramoyl-tripeptide--D-alanyl-D-alanine ligase (EC 6.3.2.10). Genes: IX53_03815 (A0A0G2Z658)
  D-alanyl-D-alanine + UDP-N-acetyl-alpha-D-muramoyl-L-alanyl-gamma-D-glutamyl-meso-2,6-diaminopimelate + ATP = UDP-N-acetyl-alpha-D-muramoyl-L-alanyl-gamma-D-glutamyl-meso-2,6-diaminopimeloyl-D-alanyl-D-alanine + ADP + phosphate + H(+) [RHEA:28374]
Member: phospho-N-acetylmuramoyl-pentapeptide-transferase (EC 2.7.8.13). Genes: mraY (IX53_03820, A0A0G2ZAH1)
  UDP-N-acetyl-alpha-D-muramoyl-L-alanyl-gamma-D-glutamyl-meso-2,6-diaminopimeloyl-D-alanyl-D-alanine + di-trans,octa-cis-undecaprenyl phosphate = di-trans,octa-cis-undecaprenyl diphospho-N-acetyl-alpha-D-muramoyl-L-alanyl-D-glutamyl-meso-2,6-diaminopimeloyl-D-alanyl-D-alanine + UMP [RHEA:28386]
Member: undecaprenyldiphospho-muramoylpentapeptide beta-N-acetylglucosaminyltransferase (EC 2.4.1.227). Genes: murG (IX53_03835, A0A0G2ZC09)
  di-trans,octa-cis-undecaprenyl diphospho-N-acetyl-alpha-D-muramoyl-L-alanyl-D-glutamyl-meso-2,6-diaminopimeloyl-D-alanyl-D-alanine + UDP-N-acetyl-alpha-D-glucosamine = di-trans,octa-cis-undecaprenyl diphospho-[N-acetyl-alpha-D-glucosaminyl-(1->4)]-N-acetyl-alpha-D-muramoyl-L-alanyl-D-glutamyl-meso-2,6-diaminopimeloyl-D-alanyl-D-alanine + UDP + H(+) [RHEA:31227]
Other members. Genes: murE (IX53_03810, A0A0G2ZC07), murJ (IX53_09555, A0A0G2ZD86)
